Porphyrin metabolism - Mycoavidus sp. B2-EB
KEGG pathway myco00860
Organism: Mycoavidus sp. B2-EB (Prokaryotes > Bacteria > Betaproteobacteria > Mycoavidus)
The steps and any description are KEGG's general ones. This genome's genes are matched to them by orthology.
Class: Metabolism > Metabolism of cofactors and vitamins

Porphyrins are a group of chemical compounds with the backbone ring structure consisting of four linked pyrrole units. Metal complexes of porphyrins, as well as those of corrinoids with the one-carbon shorter ring structure, play important biological roles. They include iron-containing heme, magnesium-containing chlorophyll, nickel-containing coenzyme F430 and cobalt-containing cobamide (such as vitamin B12 coenzyme) as shown in this map.

Heme biosynthesis, plants and bacteria, glutamate => heme (module M00121, complete in this genome)
(1) L-Glutamate => L-Glutamyl-tRNA(Glu). tRNA(Glu) + L-Glutamate + ATP <=> L-Glutamyl-tRNA(Glu) + Diphosphate + AMP (R05578, EC 6.1.1.17). Catalysed by glutamyl-tRNA synthetase: gltX (MPB2EB_0719).
(2) L-Glutamyl-tRNA(Glu) => (S)-4-Amino-5-oxopentanoate. L-Glutamyl-tRNA(Glu) + NADPH + H+ <=> (S)-4-Amino-5-oxopentanoate + tRNA(Glu) + NADP+ (R04109, EC 1.2.1.70). Catalysed by glutamyl-tRNA reductase: hemA (MPB2EB_0482).
(3) (S)-4-Amino-5-oxopentanoate => 5-Aminolevulinate. 5-Aminolevulinate <=> (S)-4-Amino-5-oxopentanoate (R02272, EC 5.4.3.8). Catalysed by glutamate-1-semialdehyde 2,1-aminomutase: hemL (MPB2EB_0144).
(4) 5-Aminolevulinate => Porphobilinogen. 2 5-Aminolevulinate <=> Porphobilinogen + 2 H2O (R00036, EC 4.2.1.24). Catalysed by porphobilinogen synthase: hemB (MPB2EB_0259).
(5) Porphobilinogen => Hydroxymethylbilane. 4 Porphobilinogen + H2O <=> Hydroxymethylbilane + 4 Ammonia (R00084, EC 2.5.1.61). Catalysed by hydroxymethylbilane synthase: hemC (MPB2EB_0838).
(6) Hydroxymethylbilane => Uroporphyrinogen III. Hydroxymethylbilane <=> Uroporphyrinogen III + H2O (R03165, EC 4.2.1.75). Catalysed by uroporphyrinogen-III synthase: MPB2EB_0839; uroporphyrinogen III methyltransferase / synthase: MPB2EB_0840.
(7) Uroporphyrinogen III => Coproporphyrinogen III. Uroporphyrinogen III <=> Coproporphyrinogen III + 4 CO2 (R03197, EC 4.1.1.37). Catalysed by uroporphyrinogen decarboxylase: hemE (MPB2EB_0024).
(8) Coproporphyrinogen III => Protoporphyrinogen IX. Coproporphyrinogen III + Oxygen <=> Protoporphyrinogen IX + 2 CO2 + 2 H2O (R03220, EC 1.3.3.3). Catalysed by coproporphyrinogen III oxidase: hemF (MPB2EB_0827).
(9) Protoporphyrinogen IX => Protoporphyrin. Protoporphyrinogen IX + 3 Acceptor <=> Protoporphyrin + 3 Reduced acceptor (R12605, EC 1.3.99.-). Catalysed by protoporphyrinogen IX oxidase: MPB2EB_1382.
(10) Protoporphyrin => Heme. Protoporphyrin + Fe2+ <=> Heme + 2 H+ (R00310, EC 4.98.1.1). Catalysed by protoporphyrin/coproporphyrin ferrochelatase: hemH (MPB2EB_0101).

Further reactions
Uroporphyrinogen III => Precorrin 2. 2 S-Adenosyl-L-methionine + Uroporphyrinogen III <=> 2 S-Adenosyl-L-homocysteine + Precorrin 2 (R03194, EC 2.1.1.107). Catalysed by uroporphyrinogen III methyltransferase / synthase: MPB2EB_0840.
Adenosyl cobyrinate hexaamide => Adenosyl cobinamide. ATP + Adenosyl cobyrinate hexaamide + (R)-1-Aminopropan-2-ol <=> ADP + Orthophosphate + Adenosyl cobinamide (R07302, EC 6.3.1.10). Catalysed by adenosylcobinamide-phosphate synthase: cobD (MPB2EB_0667).
Adenosyl cobyrinate hexaamide => Adenosyl cobinamide phosphate. Adenosyl cobyrinate hexaamide + D-1-Aminopropan-2-ol O-phosphate + ATP <=> Adenosyl cobinamide phosphate + ADP + Orthophosphate (R06529, EC 6.3.1.10). Catalysed by adenosylcobinamide-phosphate synthase: cobD.
Coproporphyrin III => Fe-coproporphyrin III. Fe-coproporphyrin III + 2 H+ <=> Coproporphyrin III + Fe2+ (R11329, EC 4.99.1.9). Catalysed by protoporphyrin/coproporphyrin ferrochelatase: hemH.
Uroporphyrinogen I => Coproporphyrinogen I. Uroporphyrinogen I <=> Coproporphyrinogen I + 4 CO2 (R04972, EC 4.1.1.37). Catalysed by uroporphyrinogen decarboxylase: hemE.
Fe2+ => Fe3+. Oxygen + 4 Fe2+ + 4 H+ <=> 4 Fe3+ + 2 H2O (R00078, EC 1.16.3.1). Catalysed by bacterioferritin: bfr (MPB2EB_0541).
Heme => Heme O. Heme + H2O + trans,trans-Farnesyl diphosphate <=> Heme O + Diphosphate (R07411, EC 2.5.1.141). Catalysed by heme o synthase: ctaB (MPB2EB_1503).
Heme O => Heme A. Heme O + H2O + 2 Acceptor <=> Heme A + 2 Reduced acceptor (R07412, EC 1.17.99.9). Catalysed by heme a synthase: MPB2EB_1504.

Modules complete in this genome
Heme biosynthesis, plants and bacteria, glutamate => heme (M00121)
